DUMP biosynthesis in Tremella mesenterica

Class: Pyrimidine metabolism. Proteins placed by automatic annotation (unreviewed entries).

Sub-pathway: dUMP from dCTP (dUTP route)
Step 2 of 2: dUTP diphosphatase (EC 3.6.1.23). Genes: M231_01970 (A0A4Q1BRW8), M231_06242 (A0A4V1M3D8)
  dUTP + H2O = dUMP + diphosphate + H(+) [RHEA:10248]
